Glycogen biosynthesis in Rhizoctonia solani AG-1 IB

Class: Glycan biosynthesis. Proteins placed by automatic annotation (unreviewed entries).

Member: glycogen(starch) synthase (EC 2.4.1.11). Genes: RSOLAG1IB_06069 (A0A0B7F4K2)
  [(1->4)-alpha-D-glucosyl](n) + UDP-alpha-D-glucose = [(1->4)-alpha-D-glucosyl](n+1) + UDP + H(+) [RHEA:18549]
Other members. Genes: RSOLAG1IB_02850 (A0A0B7FKB6)
